MapMan bin: Solute transport > carrier-mediated transport > VIT family
Species: Lotus japonicus
Database: MapMan bin assignment (PLAZA 5.0)
Identifier: 24.2.12
Parent bin: Solute transport > carrier-mediated transport
Child terms with annotated genes: Solute transport > carrier-mediated transport > VIT family > metal cation transporter (VIT) (2); Solute transport > carrier-mediated transport > VIT family > metal cation transporter (MEB) (2); Solute transport > carrier-mediated transport > VIT family > iron cation transporter (VTL) (7)

Solute transport > carrier-mediated transport > VIT family > metal cation transporter (VIT) (2):
- Lj1g0026011
- LjContig00081g0026703

Solute transport > carrier-mediated transport > VIT family > metal cation transporter (MEB) (2):
- Lj3g0002204
- LjContig00155g0003282

Solute transport > carrier-mediated transport > VIT family > iron cation transporter (VTL) (7):
Lj4g0000524, Lj6g0005483, Lj4g0012417, Lj5g0010848, Lj2g0002132, Lj6g0010783, Lj4g0001587
